Menaquinone biosynthesis in Thermobifida fusca UPMC 901

Genome GCF_015034585.1 (Actinomycetota); 8 of 12 orthologous groups present.

- MenF, Isochorismate synthase (COG1169; EC 5.4.4.2): IM867_RS11445 (WP_011291847.1, 407 aa), IM867_RS13705 (WP_193587247.1, 393 aa)
  chorismate = isochorismate
- MenD, 2-succinyl-5-enolpyruvyl-6-hydroxy-3-cyclohexene-1-carboxylate synthase (COG1165; EC 2.2.1.9): IM867_RS11435 (WP_193587163.1, 553 aa)
  isochorismate + 2-oxoglutarate + H(+) = 5-enolpyruvoyl-6-hydroxy-2-succinyl-cyclohex-3-ene-1-carboxylate + CO2
- MenH, 2-succinyl-6-hydroxy-2,4-cyclohexadiene-1-carboxylate synthase (COG0596; EC 4.2.99.20): IM867_RS02385 (WP_016189321.1, 293 aa), IM867_RS04635 (WP_011290526.1, 291 aa), IM867_RS04925 (WP_016188025.1, 311 aa), IM867_RS05080 (WP_011290609.1, 261 aa), IM867_RS06905 (WP_016188219.1, 290 aa), IM867_RS08090 (WP_016188322.1, 521 aa), IM867_RS08715 (WP_011291321.1, 260 aa), IM867_RS10605 (WP_011291686.1, 393 aa), IM867_RS12085 (WP_016188696.1, 248 aa), IM867_RS12600 (WP_011292079.1, 277 aa), IM867_RS12835 (WP_193587216.1, 312 aa), IM867_RS16350 (WP_038044051.1, 319 aa)
  5-enolpyruvoyl-6-hydroxy-2-succinyl-cyclohex-3-ene-1-carboxylate = (1R,6R)-6-hydroxy-2-succinyl-cyclohexa-2,4-diene-1-carboxylate + pyruvate
- MenE/FadK, O-succinylbenzoic acid-CoA ligase (COG0318; EC 6.2.1.26): IM867_RS08120 (WP_011291203.1, 286 aa), IM867_RS10895 (WP_011291741.1, 547 aa), IM867_RS11420 (WP_193587162.1, 391 aa), IM867_RS14340 (WP_193587271.1, 508 aa), IM867_RS15320 (WP_011292581.1, 515 aa), IM867_RS15830 (WP_016189041.1, 547 aa)
  2-succinylbenzoate + ATP + CoA = 2-succinylbenzoyl-CoA + AMP + diphosphate
- MenB, 1,4-dihydroxy-2-naphthoyl-CoA synthase (COG0447; EC 4.1.3.36): IM867_RS10890 (WP_016188581.1, 263 aa), IM867_RS11425 (WP_011291843.1, 279 aa)
  2-succinylbenzoyl-CoA + H(+) = 1,4-dihydroxy-2-naphthoyl-CoA + H2O
- FadM, 1,4-dihydroxy-2-naphthoyl-CoA hydrolase (COG0824; EC 3.1.2.28): IM867_RS15640 (WP_193587331.1, 149 aa)
  1,4-dihydroxy-2-naphthoyl-CoA + H2O = 1,4-dihydroxy-2-naphthoate + CoA + H(+)
- MenA, 1,4-dihydroxy-2-naphthoate polyprenyltransferase (COG1575; EC 2.5.1.74): IM867_RS08280 (WP_193587665.1, 289 aa)
  an all-trans-polyprenyl diphosphate + 1,4-dihydroxy-2-naphthoate + H(+) = a 2-demethylmenaquinol + CO2 + diphosphate
- Add, 6-amino-6-deoxyfutalosine deaminase (COG1816; EC 3.5.4.40): IM867_RS01000 (WP_011292986.1, 367 aa), IM867_RS01515 (WP_011293085.1, 342 aa)
  6-amino-6-deoxyfutalosine + H2O + H(+) = futalosine + NH4(+)
Not found in this genome: MenC (COG1441), MqnA (COG1427), MtnN (COG0775), MqnD (COG2107)
